Thiamine diphosphate biosynthesis in Holdemanella biformis DSM 3989

Class: Cofactor biosynthesis. Proteins placed by automatic annotation (unreviewed entries).

Sub-pathway: 4-methyl-5-(2-phosphoethyl)-thiazole from 5-(2-hydroxyethyl)-4-methylthiazole
Step 1 of 1: hydroxyethylthiazole kinase (EC 2.7.1.50). Genes: thiM (EUBIFOR_01376, B7CB05)
  5-(2-hydroxyethyl)-4-methylthiazole + ATP = 4-methyl-5-(2-phosphooxyethyl)-thiazole + ADP + H(+) [RHEA:24212]

Sub-pathway: thiamine phosphate from 4-amino-2-methyl-5-diphosphomethylpyrimidine and 4-methyl-5-(2-phosphoethyl)-thiazole
Step 1 of 1: thiamine phosphate synthase (EC 2.5.1.3). Genes: thiE (EUBIFOR_01375, B7CB04)
  2-[(2R,5Z)-2-carboxy-4-methylthiazol-5(2H)-ylidene]ethyl phosphate + 4-amino-2-methyl-5-(diphosphooxymethyl)pyrimidine + 2 H(+) = thiamine phosphate + CO2 + diphosphate [RHEA:47844]
  4-methyl-5-(2-phosphooxyethyl)-thiazole + 4-amino-2-methyl-5-(diphosphooxymethyl)pyrimidine + H(+) = thiamine phosphate + diphosphate [RHEA:22328]
  2-(2-carboxy-4-methylthiazol-5-yl)ethyl phosphate + 4-amino-2-methyl-5-(diphosphooxymethyl)pyrimidine + 2 H(+) = thiamine phosphate + CO2 + diphosphate [RHEA:47848]

Not placed at a step:
Member: tRNA uracil 4-sulfurtransferase (EC 2.8.1.4). Genes: thiI (EUBIFOR_00540, B7C8N6)
  [ThiI sulfur-carrier protein]-S-sulfanyl-L-cysteine + a uridine in tRNA + 2 reduced [2Fe-2S]-[ferredoxin] + ATP + H(+) = [ThiI sulfur-carrier protein]-L-cysteine + a 4-thiouridine in tRNA + 2 oxidized [2Fe-2S]-[ferredoxin] + AMP + diphosphate [RHEA:24176]
  [ThiS sulfur-carrier protein]-C-terminal Gly-Gly-AMP + S-sulfanyl-L-cysteinyl-[cysteine desulfurase] + AH2 = [ThiS sulfur-carrier protein]-C-terminal-Gly-aminoethanethioate + L-cysteinyl-[cysteine desulfurase] + A + AMP + 2 H(+) [RHEA:43340]
Member: phosphomethylpyrimidine synthase (EC 4.1.99.17). Genes: thiC (EUBIFOR_00349, B7C845)
  5-amino-1-(5-phospho-beta-D-ribosyl)imidazole + S-adenosyl-L-methionine = 4-amino-2-methyl-5-(phosphooxymethyl)pyrimidine + CO + 5'-deoxyadenosine + formate + L-methionine + 3 H(+) [RHEA:24840]
